Valine, leucine and isoleucine biosynthesis - Prevotella veroralis
KEGG pathway pvf00290
Organism: Prevotella veroralis (Prokaryotes > Bacteria > Bacteroidota > Prevotella)
The steps and any description are KEGG's general ones. This genome's genes are matched to them by orthology.
Class: Metabolism > Amino acid metabolism

## Reactions
- 3-Methyl-2-oxobutanoic acid => L-Valine. L-Valine + 2-Oxoglutarate <=> 3-Methyl-2-oxobutanoic acid + L-Glutamate (R01214, EC 2.6.1.42). Catalysed by branched-chain amino acid aminotransferase: J5A55_08675.
- (S)-3-Methyl-2-oxopentanoic acid => L-Isoleucine. L-Isoleucine + 2-Oxoglutarate <=> (S)-3-Methyl-2-oxopentanoic acid + L-Glutamate (R02199, EC 2.6.1.42). Catalysed by branched-chain amino acid aminotransferase: J5A55_08675.
- L-Leucine <=> 4-Methyl-2-oxopentanoate. L-Leucine + 2-Oxoglutarate <=> 4-Methyl-2-oxopentanoate + L-Glutamate (R01090, EC 2.6.1.42). Catalysed by branched-chain amino acid aminotransferase: J5A55_08675.
